L-cysteine biosynthesis in Dokdonia donghaensis DSW-1

Class: Amino-acid biosynthesis. Proteins placed by automatic annotation (unreviewed entries).

Sub-pathway: L-cysteine from L-serine
Step 2 of 2: cysteine synthase (EC 2.5.1.47). Genes: cysM (NV36_12395, A0A0A2GYZ1)
  O-acetyl-L-serine + hydrogen sulfide = L-cysteine + acetate [RHEA:14829]
